Organism: Gallibacterium genomosp. 3. Proteins placed by automatic annotation (unreviewed entries).

Member: molybdopterin synthase (EC 2.8.1.12). Genes: moaE (QV01_00215, A0A1A7NWT7)
  2 [molybdopterin-synthase sulfur-carrier protein]-C-terminal-Gly-aminoethanethioate + cyclic pyranopterin phosphate + H2O = molybdopterin + 2 [molybdopterin-synthase sulfur-carrier protein]-C-terminal Gly-Gly + 2 H(+) [RHEA:26333]
Member: molybdopterin adenylyltransferase (EC 2.7.7.75). Genes: mogA (QV01_05410, A0A1A7NPT3)
  molybdopterin + ATP + H(+) = adenylyl-molybdopterin + diphosphate [RHEA:31331]
Member: molybdopterin molybdotransferase (EC 2.10.1.1). Genes: QV01_07625 (A0A1A7NP14)
  adenylyl-molybdopterin + molybdate = Mo-molybdopterin + AMP + H(+) [RHEA:35047]
Member: GTP 3',8-cyclase (EC 4.1.99.22). Genes: moaA (QV01_00230, A0A1A7NYA2)
  GTP + AH2 + S-adenosyl-L-methionine = (8S)-3',8-cyclo-7,8-dihydroguanosine 5'-triphosphate + 5'-deoxyadenosine + L-methionine + A + H(+) [RHEA:49576]
Member: cyclic pyranopterin monophosphate synthase (EC 4.6.1.17). Genes: moaC (QV01_00225, A0A1A7NW94)
  (8S)-3',8-cyclo-7,8-dihydroguanosine 5'-triphosphate = cyclic pyranopterin phosphate + diphosphate [RHEA:49580]
Other members. Genes: moaD (QV01_00220, A0A1A7NUS8)

Pathway: molybdopterin biosynthesis (cofactor biosynthesis) in Gallibacterium genomosp. 3.
